# Photosynthesis > photophosphorylation > ATP synthase complex > assembly > assembly factor (CGL160)

Organism: Physcomitrium patens
Source: MapMan bin assignment (PLAZA 5.0)

Genes assigned to this bin (1):
- LOC112285328 (protein CONSERVED ONLY IN THE GREEN LINEAGE 160, chloroplastic)

Identifier: 1.1.9.3.1
Parent bin: Photosynthesis > photophosphorylation > ATP synthase complex > assembly
